Organism: Streptococcus troglodytae. Proteins placed by automatic annotation (unreviewed entries).

Sub-pathway: protein N(6)-(lipoyl)lysine from lipoate
Step 1 of 2: lipoate--protein ligase (EC 6.3.1.20). Genes: lplA (SRT_01320, A0A1L7LGR7)
  L-lysyl-[lipoyl-carrier protein] + (R)-lipoate + ATP = N(6)-[(R)-lipoyl]-L-lysyl-[lipoyl-carrier protein] + AMP + diphosphate + H(+) [RHEA:49288]

Pathway: protein lipoylation via exogenous pathway (protein modification) in Streptococcus troglodytae.
